DTMP biosynthesis via salvage pathway in Fistulifera solaris

Class: Pyrimidine metabolism. Proteins placed by automatic annotation (unreviewed entries).

Sub-pathway: dTMP from thymine
Step 1 of 2: thymidine phosphorylase (EC 2.4.2.4); pyrimidine-nucleoside phosphorylase (EC 2.4.2.2). Genes: FisN_19Hh281 (A0A1Z5K075), FisN_19Lh281 (A0A1Z5K7L9)
  thymidine + phosphate = 2-deoxy-alpha-D-ribose 1-phosphate + thymine [RHEA:16037]
